xanthine and xanthosine salvage

Organism: Streptococcus pneumoniae D39
Source: SPNE373153Cyc 17.0 (computationally predicted pathway/genome database)

Reaction steps:
1. xanthosine + phosphate => α-D-ribose-1-phosphate + xanthine (EC 2.4.2.1; XANTHOSINEPHOSPHORY-RXN)
   enzyme: purine nucleoside phosphorylase, encoded by deoD (SPD_0730), SPD_0726; located in cytoplasm
2. xanthine + 5-phospho-α-D-ribose 1-diphosphate => XMP + diphosphate (EC 2.4.2.22; XANPRIBOSYLTRAN-RXN)
   enzyme: xanthine phosphoribosyltransferase, encoded by xpt (SPD_1628); located in cytoplasm

Genes (3): deoD, SPD_0726, xpt

Identifier: SALVPURINE2-PWY
Pathway class: Purine Nucleotide Salvage
Linked pathways: XMP -> guanosine nucleotides de novo biosynthesis; GMP -> purine nucleotides de novo biosynthesis I; IMP -> purine nucleotides de novo biosynthesis I
Evidence: computational
